Fatty acid beta-oxidation in Sphingobacterium wenxiniae

Class: Lipid metabolism. Proteins placed by automatic annotation (unreviewed entries).

Member: 3-hydroxyacyl-CoA dehydrogenase (EC 1.1.1.35). Genes: SAMN05660206_103256 (A0A1I6RA75)
  a (3S)-3-hydroxyacyl-CoA + NAD(+) = a 3-oxoacyl-CoA + NADH + H(+) [RHEA:22432]
